ATP-dependent chromatin remodeling - Cynoglossus semilaevis (tongue sole)
KEGG pathway csem03082
Organism: Cynoglossus semilaevis (tongue sole) (Eukaryotes > Animals > Fishes > other Teleostei)
Projected from a reference pathway through KEGG orthologs, so not all of it need apply to this organism.
Class: Genetic Information Processing > Chromosome

Genes
  pole3 (103378878): DNA polymerase epsilon subunit 3 [K02326; EC 2.7.7.7]
  ruvbl1 (103385931): ruvB-like 1 [K04499; EC 5.6.2.4]
  uchl5 (103399815): ubiquitin carboxyl-terminal hydrolase isozyme L5 [K05610; EC 3.4.19.12]
  actb1 (103383494): actin, cytoplasmic 2 [K05692]
  actb2 (103393304): actin, beta [K05692]
  hdac2 (103380629): histone deacetylase 2 [K06067; EC 3.5.1.98]
  hdac1 (103382849): histone deacetylase 1 isoform X1 [K06067; EC 3.5.1.98]
  trrap (103382337): transformation/transcription domain-associated protein [K08874]
  103376874: transcriptional repressor protein YY1-like [K09201]
  yy1b (103381010): transcriptional repressor protein YY1-like isoform X1 [K09201]
  rbbp7 (103379196): histone-binding protein RBBP7 [K10752]
  103390756: histone-binding protein RBBP4 isoform X1 [K10752]
  103378060: late histone H2A.2.2-like [K11251]
  103379246: histone H2A [K11251]
  103379255: histone H2A-like [K11251]
  103381127: histone H2A-like [K11251]
  103381130: histone H2A-like [K11251]
  103385172: histone H2A.Z [K11251]
  macroh2a2 (103386946): core histone macro-H2A.2 [K11251]
  macroh2a1 (103394940): core histone macro-H2A.1 isoform X1 [K11251]
  h2ax1 (103395050): histone H2A [K11251]
  h2ax (103395309): histone H2AX-like [K11251]
  103395676: histone H2A-like [K11251]
  103395678: histone H2A-like [K11251]
  103395770: histone H2A-like [K11251]
  103396892: histone H2A.V [K11251]
  h2az2a (103397872): histone H2A.V isoform X2 [K11251]
  103399096: histone H2A.Z-like [K11251]
  107988266: ankyrin repeat and BTB/POZ domain-containing protein BTBD11-A-like [K11251]
  kat5 (103395306): histone acetyltransferase KAT5 isoform X1 [K11304; EC 2.3.1.48]
  ing3 (103382462): inhibitor of growth protein 3 [K11319]
  brd8b (103391286): bromodomain-containing protein 8-like isoform X1 [K11321]
  103395782: bromodomain-containing protein 8-like [K11321]
  epc1a (103377429): enhancer of polycomb homolog 1-like isoform X1 [K11322]
  103396773: enhancer of polycomb homolog 1-like isoform X1 [K11322]
  dmap1 (103393931): DNA methyltransferase 1-associated protein 1 [K11324]
  ruvbl2 (103395194): ruvB-like 2 [K11338; EC 5.6.2.3]
  103379115: mortality factor 4-like protein 1 isoform X1 [K11339]
  morf4l1 (103380254): mortality factor 4-like protein 1 [K11339]
  actl6a (103393063): actin-like protein 6A isoform X1 [K11340]
  yeats4 (103382792): YEATS domain-containing protein 4 [K11341]
  mrgbp (103384440): MRG/MORF4L-binding protein [K11343]
  meaf6 (103394020): chromatin modification-related protein MEAF6 isoform X1 [K11344]
  mbd2 (103389097): methyl-CpG-binding domain protein 2 [K11590]
  mbd3a (103395940): methyl-CpG-binding domain protein 3-like [K11591]
  103399996: methyl-CpG-binding domain protein 3-like isoform X1 [K11591]
  chd3 (103388059): chromodomain-helicase-DNA-binding protein 3 [K11642; EC 5.6.2.-]
  chd4b (103387949): chromodomain-helicase-DNA-binding protein 4 isoform X1 [K11643; EC 5.6.2.-]
  103393776: chromodomain-helicase-DNA-binding protein 4-like [K11643; EC 5.6.2.-]
  103383990: transcription activator BRG1-like isoform X2 [K11647; EC 5.6.2.-]
  smarca4a (103393688): transcription activator BRG1 [K11647; EC 5.6.2.-]
  smarca2 (103397810): probable global transcription activator SNF2L2 [K11647; EC 5.6.2.-]
  103397013: SWI/SNF-related matrix-associated actin-dependent regulator of chromatin subfamily B member 1-like [K11648]
  smarcb1a (103397401): SWI/SNF-related matrix-associated actin-dependent regulator of chromatin subfamily B member 1 [K11648]
  smarcc2 (103385966): SWI/SNF complex subunit SMARCC2 isoform X1 [K11649]
  smarcc1a (103388937): SWI/SNF complex subunit SMARCC1 isoform X1 [K11649]
  smarcc1b (103394638): SWI/SNF complex subunit SMARCC1-like [K11649]
  smarcd3b (103377402): SWI/SNF-related matrix-associated actin-dependent regulator of chromatin subfamily D member 3 isoform X1 [K11650]
  103381409: SWI/SNF-related matrix-associated actin-dependent regulator of chromatin subfamily D member 2-like isoform X1 [K11650]
  103381414: SWI/SNF-related matrix-associated actin-dependent regulator of chromatin subfamily D member 2-like isoform X1 [K11650]
  smarcd1 (103386706): SWI/SNF-related matrix-associated actin-dependent regulator of chromatin subfamily D member 1 [K11650]
  smarce1 (103384266): SWI/SNF-related matrix-associated actin-dependent regulator of chromatin subfamily E member 1 isoform X2 [K11651]
  103393593: SWI/SNF-related matrix-associated actin-dependent regulator of chromatin subfamily E member 1-like isoform X1 [K11651]
  arid1b (103385917): AT-rich interactive domain-containing protein 1B [K11653]
  arid1aa (103388460): AT-rich interactive domain-containing protein 1A isoform X1 [K11653]
  smarca5 (103383341): SWI/SNF-related matrix-associated actin-dependent regulator of chromatin subfamily A member 5 isoform X1 [K11654; EC 5.6.2.-]
  baz1a (103381973): bromodomain adjacent to zinc finger domain protein 1A [K11655]
  chrac1 (103394418): chromatin accessibility complex protein 1 [K11656]
  rsf1a (103377948): remodeling and spacing factor 1 isoform X1 [K11657]
  103395355: LOW QUALITY PROTEIN: remodeling and spacing factor 1-like [K11657]
  baz1b (103378574): tyrosine-protein kinase BAZ1B [K11658]
  mta1 (103380597): metastasis-associated protein MTA1 [K11660]
  mta3 (103381534): metastasis-associated protein MTA3 isoform X4 [K11660]
  mta2 (103391735): metastasis-associated protein MTA2 [K11660]
  srcap (103381891): helicase SRCAP [K11661; EC 5.6.2.-]
  actr6 (103379723): actin-related protein 6 [K11662]
  znhit1 (103386596): zinc finger HIT domain-containing protein 1 isoform X2 [K11663]
  vps72a (103394260): vacuolar protein sorting-associated protein 72 homolog [K11664]
  ino80 (103380763): DNA helicase INO80 isoform X1 [K11665; EC 5.6.2.-]
  ino80b (103388598): INO80 complex subunit B [K11666]
  ino80c (103388574): INO80 complex subunit C [K11667]
  ino80da (103391586): INO80 complex subunit D isoform X1 [K11668]
  ino80e (103387980): LOW QUALITY PROTEIN: INO80 complex subunit E [K11669]
  tfpt (103388263): TCF3 fusion partner [K11670]
  nfrkb (103395720): LOW QUALITY PROTEIN: nuclear factor related to kappa-B-binding protein [K11671]
  actr5 (103384502): actin-related protein 5 [K11672]
  actr8 (103384981): actin-related protein 8 [K11673]
  mcrs1 (103386048): microspherule protein 1 [K11674]
  brd7 (103398553): bromodomain-containing protein 7 isoform X1 [K11723]
  bptf (103383979): nucleosome-remodeling factor subunit BPTF isoform X1 [K11728]
  pbrm1l (103385747): LOW QUALITY PROTEIN: protein polybromo-1-like [K11757]
  103385871: protein polybromo-1-like isoform X1 [K11757]
  arid2 (103383074): AT-rich interactive domain-containing protein 2 [K11765]
  dpf2l (103390807): zinc finger protein ubi-d4 isoform X2 [K13196]
  baz2a (103385419): bromodomain adjacent to zinc finger domain protein 2A [K15224]
  ss18l1 (103385428): calcium-responsive transactivator isoform X2 [K15623]
  ss18 (103396341): protein SSXT isoform X1 [K15623]
  brd9 (103388375): bromodomain-containing protein 9 isoform X1 [K22184]
  phf10 (103378606): PHD finger protein 10 [K22197]
  dpf1 (103378282): zinc finger protein neuro-d4 [K22198]
  dpf3 (103380755): zinc finger protein DPF3 isoform X3 [K22198]
  103399910: zinc finger protein DPF3-like isoform X1 [K22198]
  gatad2ab (103376779): transcriptional repressor p66-alpha isoform X1 [K23194]
  gatad2b (103394327): transcriptional repressor p66-beta [K23194]
  103396018: transcriptional repressor p66-alpha-like [K23194]
  phf6 (103391283): PHD finger protein 6 [K23310]
  phf11 (103391772): PHD finger protein 6-like [K23310]
  103387577: chromatin complexes subunit BAP18-like isoform X1 [K23406]
  bacc1 (103395650): chromatin complexes subunit BAP18 [K23406]
  bcl7bb (103378573): B-cell CLL/lymphoma 7 protein family member B [K25605]
  bcl7a (103389964): B-cell CLL/lymphoma 7 protein family member A isoform X1 [K25605]
  bicra (103377987): glioma tumor suppressor candidate region gene 1 protein isoform X3 [K25612]
  bicral (103381792): GLTSCR1-like protein [K25613]
  cecr2 (103380035): cat eye syndrome critical region protein 2 isoform X1 [K25830]
  103392180: bromodomain adjacent to zinc finger domain protein 2B [K26167]
  cdk2ap1 (103389954): cyclin-dependent kinase 2-associated protein 1 isoform X1 [K26454]
  cdk2ap2 (103383800): cyclin-dependent kinase 2-associated protein 2 [K26455]
